# Proximal tubule bicarbonate reclamation - Phodopus roborovskii (desert hamster)
KEGG pathway prob04964
Organism: Phodopus roborovskii (desert hamster) (Eukaryotes > Animals > Mammals > Rodents)
Projected from a reference pathway through KEGG orthologs, so not all of it need apply to this organism.
Class: Organismal Systems > Excretory system

Genes:
  Mdh1 (127233968): malate dehydrogenase, cytoplasmic [K00025; EC 1.1.1.37]
  Glud1 (127238311): glutamate dehydrogenase 1, mitochondrial [K00261; EC 1.4.1.3]
  Gls2 (127215638): glutaminase liver isoform, mitochondrial isoform X1 [K01425; EC 3.5.1.2]
  Gls (127226207): glutaminase kidney isoform, mitochondrial isoform X1 [K01425; EC 3.5.1.2]
  Atp1a4 (127223286): sodium/potassium-transporting ATPase subunit alpha-4 [K01539; EC 7.2.2.13]
  127223608: sodium/potassium-transporting ATPase subunit alpha-2 [K01539; EC 7.2.2.13]
  Atp1a1 (127232592): sodium/potassium-transporting ATPase subunit alpha-1 [K01539; EC 7.2.2.13]
  Atp1a3 (127238563): sodium/potassium-transporting ATPase subunit alpha-3 isoform X1 [K01539; EC 7.2.2.13]
  Atp1b4 (127217408): protein ATP1B4 [K01540]
  Atp1b2 (127219062): sodium/potassium-transporting ATPase subunit beta-2 [K01540]
  Atp1b1 (127223511): sodium/potassium-transporting ATPase subunit beta-1 [K01540]
  Atp1b3 (127238322): sodium/potassium-transporting ATPase subunit beta-3 [K01540]
  Pck1 (127222798): phosphoenolpyruvate carboxykinase, cytosolic [GTP] [K01596; EC 4.1.1.32]
  Pck2 (127230385): phosphoenolpyruvate carboxykinase [GTP], mitochondrial [K01596; EC 4.1.1.32]
  Aqp1 (127235544): aquaporin-1 [K09864]
  Slc9a3 (127220872): sodium/hydrogen exchanger 3 [K12040]
  Slc4a4 (127232155): solute carrier family 4 (sodium bicarbonate cotransporter), member 4 [K13575]
  Slc38a3 (127236904): solute carrier family 38 (sodium-coupled neutral amino acid transporter), member 3 [K13576]
  Slc25a10 (127220231): solute carrier family 25 (mitochondrial dicarboxylate transporter), member 10 [K13577]
  Ca2 (127231353): carbonic anhydrase 2 [K18245; EC 4.2.1.1]
  Ca4 (127222523): carbonic anhydrase 4 [K18246; EC 4.2.1.1]
